# Protein biosynthesis > translation initiation > Pre-Initiation Complex (PIC) module > eIF2 Met-tRNA binding factor activity > eIF2-GDP recycling complex (eIF2B) > component eIF2B-epsilon

Organism: Tripterygium wilfordii
Source: MapMan bin assignment (PLAZA 5.0)

Genes assigned to this bin (2):
- TWI12G1275
- TWI56G0710

Identifier: 17.4.1.2.3.5
Parent bin: Protein biosynthesis > translation initiation > Pre-Initiation Complex (PIC) module > eIF2 Met-tRNA binding factor activity > eIF2-GDP recycling complex (eIF2B)
